One subsystem of AGORA2 Enterococcus faecalis ERR2230084, a genome-scale metabolic model of Enterococcus faecalis ERR2230084, version 2.01: 5 reactions and 5 genes.

1. Hydroxymethylglutaryl CoA synthase, EC 2.3.3.10
   CoA + H+ + Hydroxymethylglutaryl-CoA <-> Acetoacetyl-CoA + Acetyl-CoA + H2O  (cytosol)
   Genes: ERR2230084.contigs.RAST.CDS.427

2. Mevalonate Kinase (ATP) Cytosol
   ATP + (R)-mevalonate -> (R)-5-phosphonatomevalonate(3-) + ADP + H+  (cytosol)
   Genes: ERR2230084.contigs.RAST.CDS.1049

3. Phosphomevalonate Kinase, Cytosol
   (R)-5-phosphonatomevalonate(3-) + ATP -> (R)-5-Diphosphomevalonate + ADP  (cytosol)
   Genes: ERR2230084.contigs.RAST.CDS.1047

4. Diphosphomevalonate Decarboxylase, Cytosol
   (R)-5-Diphosphomevalonate + ATP -> ADP + CO2 + Isopentenyl diphosphate + phosphate  (cytosol)
   Genes: ERR2230084.contigs.RAST.CDS.1048

5. Isopentenyl-Diphosphate D-Isomerase, EC 5.3.3.2
   Isopentenyl diphosphate <-> Dimethylallyl diphosphate  (cytosol)
   Genes: ERR2230084.contigs.RAST.CDS.1046

Genes: ERR2230084.contigs.RAST.CDS.1048, ERR2230084.contigs.RAST.CDS.427, ERR2230084.contigs.RAST.CDS.1046, ERR2230084.contigs.RAST.CDS.1049, ERR2230084.contigs.RAST.CDS.1047

Subsystem: Squalene and cholesterol synthesis